# Terpenoid backbone biosynthesis - Cloacibacillus porcorum
KEGG pathway cpor00900
Organism: Cloacibacillus porcorum (Prokaryotes > Bacteria > Synergistota > Cloacibacillus)
Derived from the reference map by orthology, which does not show that the pathway is active here.
Class: Metabolism > Metabolism of terpenoids and polyketides

## C5 isoprenoid biosynthesis, non-mevalonate pathway (module M00096, partly present)
1) D-Glyceraldehyde 3-phosphate + Pyruvate <=> 1-Deoxy-D-xylulose 5-phosphate. Pyruvate + D-Glyceraldehyde 3-phosphate <=> 1-Deoxy-D-xylulose 5-phosphate + CO2 (R05636, EC 2.2.1.7). Catalysed by 1-deoxy-D-xylulose-5-phosphate synthase: BED41_07755.
2) 1-Deoxy-D-xylulose 5-phosphate => 2-C-Methyl-D-erythritol 4-phosphate. 2-C-Methyl-D-erythritol 4-phosphate + NADP+ <=> 1-Deoxy-D-xylulose 5-phosphate + NADPH + H+ (R05688, EC 1.1.1.267). Catalysed by 1-deoxy-D-xylulose-5-phosphate reductoisomerase: BED41_07980.
3) 2-C-Methyl-D-erythritol 4-phosphate => 4-(Cytidine 5'-diphospho)-2-C-methyl-D-erythritol. 2-C-Methyl-D-erythritol 4-phosphate + CTP <=> 4-(Cytidine 5'-diphospho)-2-C-methyl-D-erythritol + Diphosphate (R05633, EC 2.7.7.60). Catalysed by 2-C-methyl-D-erythritol 4-phosphate cytidylyltransferase / 2-C-methyl-D-erythritol 2,4-cyclodiphosphate synthase: BED41_09290.
4) 4-(Cytidine 5'-diphospho)-2-C-methyl-D-erythritol => 2-Phospho-4-(cytidine 5'-diphospho)-2-C-methyl-D-erythritol. 4-(Cytidine 5'-diphospho)-2-C-methyl-D-erythritol + ATP <=> 2-Phospho-4-(cytidine 5'-diphospho)-2-C-methyl-D-erythritol + ADP (R05634, EC 2.7.1.148). Catalysed by 4-diphosphocytidyl-2-C-methyl-D-erythritol kinase: BED41_06085.
5) 2-Phospho-4-(cytidine 5'-diphospho)-2-C-methyl-D-erythritol => 2-C-Methyl-D-erythritol 2,4-cyclodiphosphate. 2-Phospho-4-(cytidine 5'-diphospho)-2-C-methyl-D-erythritol <=> 2-C-Methyl-D-erythritol 2,4-cyclodiphosphate + CMP (R05637, EC 4.6.1.12). Catalysed by 2-C-methyl-D-erythritol 4-phosphate cytidylyltransferase / 2-C-methyl-D-erythritol 2,4-cyclodiphosphate synthase: BED41_09290.
6) 2-C-Methyl-D-erythritol 2,4-cyclodiphosphate => 1-Hydroxy-2-methyl-2-butenyl 4-diphosphate. 2-C-Methyl-D-erythritol 2,4-cyclodiphosphate + 2 Reduced ferredoxin <=> 1-Hydroxy-2-methyl-2-butenyl 4-diphosphate + H2O + 2 Oxidized ferredoxin (R08689, EC 1.17.7.1). Catalysed by (E)-4-hydroxy-3-methylbut-2-enyl-diphosphate synthase: BED41_07970. Alternatively: 1-Hydroxy-2-methyl-2-butenyl 4-diphosphate + H2O + Oxidized flavodoxin <=> 2-C-Methyl-D-erythritol 2,4-cyclodiphosphate + Reduced flavodoxin (R10859, EC 1.17.7.3). Catalysed by (E)-4-hydroxy-3-methylbut-2-enyl-diphosphate synthase: BED41_07970.
7) 1-Hydroxy-2-methyl-2-butenyl 4-diphosphate => Isopentenyl diphosphate. 1-Hydroxy-2-methyl-2-butenyl 4-diphosphate + 2 Reduced ferredoxin + 2 H+ <=> Isopentenyl diphosphate + 2 Oxidized ferredoxin + H2O (R05884, EC 1.17.7.4). Catalysed by 4-hydroxy-3-methylbut-2-en-1-yl diphosphate reductase: BED41_09620.
8) Isopentenyl diphosphate <=> Dimethylallyl diphosphate. Reaction R01123. No gene is listed for this step.

## C10-C20 isoprenoid biosynthesis, bacteria (module M00364, partly present)
1) Dimethylallyl diphosphate + Isopentenyl diphosphate => Geranyl diphosphate. Dimethylallyl diphosphate + Isopentenyl diphosphate <=> Diphosphate + Geranyl diphosphate (R01658, EC 2.5.1.1). Catalysed by geranylgeranyl diphosphate synthase, type II: BED41_07760.
2) Geranyl diphosphate + Isopentenyl diphosphate => trans,trans-Farnesyl diphosphate. Geranyl diphosphate + Isopentenyl diphosphate <=> Diphosphate + trans,trans-Farnesyl diphosphate (R02003, EC 2.5.1.10). Catalysed by geranylgeranyl diphosphate synthase, type II: BED41_07760.
3) trans,trans-Farnesyl diphosphate + Isopentenyl diphosphate => Geranylgeranyl diphosphate. trans,trans-Farnesyl diphosphate + Isopentenyl diphosphate <=> Diphosphate + Geranylgeranyl diphosphate (R02061, EC 2.5.1.29). Catalysed by geranylgeranyl diphosphate synthase, type II: BED41_07760.

## Further reactions
- Acetyl-CoA <=> Acetoacetyl-CoA. 2 Acetyl-CoA <=> CoA + Acetoacetyl-CoA (R00238, EC 2.3.1.9). Catalysed by acetyl-CoA C-acetyltransferase: BED41_01560, BED41_10190.
- 1-Hydroxy-2-methyl-2-butenyl 4-diphosphate => Dimethylallyl diphosphate. Dimethylallyl diphosphate + 2 Oxidized ferredoxin + H2O <=> 1-Hydroxy-2-methyl-2-butenyl 4-diphosphate + 2 Reduced ferredoxin + 2 H+ (R08210, EC 1.17.7.4). Catalysed by 4-hydroxy-3-methylbut-2-en-1-yl diphosphate reductase: BED41_09620.
- trans,trans-Farnesyl diphosphate => di-trans,poly-cis-Undecaprenyl diphosphate. trans,trans-Farnesyl diphosphate + 8 Isopentenyl diphosphate <=> di-trans,poly-cis-Undecaprenyl diphosphate + 8 Diphosphate (R06447, EC 2.5.1.31). Catalysed by undecaprenyl diphosphate synthase: BED41_07990.
